phytochelatins biosynthesis

Organism: Zea mays Oh43
Source: MaizeGDB_E2P2_Oh43 E2P2 pathway table (computationally predicted pathway/genome database)

Reaction steps:
1. a phytochelatin + glutathione => a phytochelatin + glycine (EC 2.3.2.15; 2.3.2.15-RXN)
   enzyme: glutathione gamma-glutamylcysteinyltransferase, encoded by Zm00039ab081430, Zm00039ab343090, Zm00039ab345420

Genes (3): Zm00039ab081430, Zm00039ab343090, Zm00039ab345420

Identifier: PWY-6745
Synonyms: biosynthesis of heavy metal-binding ligands
Pathway class: Detoxification
Evidence in the reference record: computational

Summary (from the reference record of this pathway):
Phytochelatins are oligomers of glutathione that function as metal chelators and are vital for heavy metal detoxification by organisms [PMID 19224399]. They are widely distributed among living organisms including fungi, algae, nematodes and higher plants. Phytochelatins are formed by the action of the enzyme phytochelatin synthase [PMID 21369921]. The enzyme mechanism has been studied in detail and it appears that the substrate is glutathione molecules with blocked thiol groups. Increase in the amount of heavy metals leads to glutathione being blocked, which in turn results in increased phytochelatin synthase activity in the cells [PMID 19067014, 19017114]. In higher plants the phytochelatins are transported to the vacuoles for the sequestering of metal ions away from proteins in the cytosol.
